# Lysosome - Lacticaseibacillus huelsenbergensis
KEGG pathway lhn04142
Organism: Lacticaseibacillus huelsenbergensis (Prokaryotes > Bacteria > Bacilli > Lacticaseibacillus)
Derived from the reference map by orthology, which does not show that the pathway is active here.
Only part of this genome's gene assignments is listed here.
Class: Cellular Processes > Transport and catabolism

Lysosomes are membrane-delimited organelles in animal cells serving as the cell's main digestive compartment to which all sorts of macromolecules are delivered for degradation. They contain more than 40 hydrolases in an acidic environment (pH of about 5). After synthesis in the ER, lysosomal enzymes are decorated with mannose-6-phosphate residues, which are recognized by mannose-6-phosphate receptors in the trans-Golgi network. They are packaged into clathrin-coated vesicles and are transported to late endosomes. Substances for digestion are acquired by the lysosomes via a series of processes including endocytosis, phagocytosis, and autophagy.

## Genes
uidA (LHUE1_001118): beta-glucuronidase [K01195; EC 3.2.1.31]
LHUE1_001373: family 20 glycosylhydrolase [K12373; EC 3.2.1.52]
LHUE1_000898: TMEM175 family protein [K24915]
